Sulfur metabolism in Immundisolibacter cernigliae TR3 2
Subsystem of EMBL GEMs Immundisolibacter cernigliae TR3 2, a genome-scale metabolic model of Immundisolibacter cernigliae TR3 2. It holds 3 reactions and 3 genes.
The model file names no subsystems; reactions are grouped by the subsystem or pathway that their identifiers have in BiGG, VMH, KEGG or MetaCyc, so a group may be only a fragment of its pathway.

- Adenosine 5'-phosphosulfate + Reduced thioredoxin → AMP + 2 H+ + Sulfite + Oxidized thioredoxin in the cytosol. Adenosine 5'-phosphosulfate reductase; (EC 1.8.4.10), encoded by WP_083214826.1.
- Reduced FMN + O2 + Taurine → Aminoacetaldehyde + FMN + H+ + H2O + Sulfite in the cytosol. FMNH2 dependent monooxygenase, encoded by WP_068804449.1.
- Aminoacetaldehyde + H2O + NAD+ → Glycine + 2 H+ + NADH in the cytosol. Aminoacetaldehyde oxidation, encoded by WP_068803794.1.